Organism: Colletotrichum tofieldiae. Proteins placed by automatic annotation (unreviewed entries).

Sub-pathway: CO(2) and NH(3) from urea (urease route)
Step 1 of 1: urease (EC 3.5.1.5). Genes: CT0861_00309 (A0A161YBV8)
  urea + 2 H2O + H(+) = hydrogencarbonate + 2 NH4(+) [RHEA:20557]

Pathway: urea degradation (nitrogen metabolism) in Colletotrichum tofieldiae.
